Carbohydrate metabolism > starch metabolism > degradation > sugar translocation
Selaginella moellendorffii, MapMan bin assignment (PLAZA 5.0)

Identifier: 3.2.3.4
Parent bin: Carbohydrate metabolism > starch metabolism > degradation
Child terms with annotated genes: Carbohydrate metabolism > starch metabolism > degradation > sugar translocation > maltose transporter (MEX) (2); Carbohydrate metabolism > starch metabolism > degradation > sugar translocation > glucose transporter (GlcT) (1)

Carbohydrate metabolism > starch metabolism > degradation > sugar translocation > maltose transporter (MEX) (2):
- SMO118G0252
- SMO012G0030

Carbohydrate metabolism > starch metabolism > degradation > sugar translocation > glucose transporter (GlcT) (1):
SMO367G1102
